Isoprenoid biosynthesis in Bibersteinia trehalosi USDA-ARS-USMARC-192

Genome GCF_000347595.1 (Gammaproteobacteria); 10 of 18 orthologous groups present.

- GlpA, Glycerol-3-phosphate dehydrogenase (COG0578; EC 1.1.5.3): WQG_RS08495 (WP_015433118.1, 563 aa)
  a quinone + sn-glycerol 3-phosphate = dihydroxyacetone phosphate + a quinol
- GpsA, Glycerol-3-phosphate dehydrogenase (COG0240; EC 1.1.1.94): WQG_RS02590 (WP_172635293.1, 334 aa)
  (1) sn-glycerol 3-phosphate + NAD(+) = dihydroxyacetone phosphate + NADH + H(+). (2) sn-glycerol 3-phosphate + NADP(+) = dihydroxyacetone phosphate + NADPH + H(+)
- LldD, Isopentenyl-diphosphate delta-isomerase (COG1304; EC 5.3.3.2): WQG_RS00255 (WP_015431499.1, 381 aa)
  isopentenyl diphosphate = dimethylallyl diphosphate
- Dxr, 1-deoxy-D-xylulose 5-phosphate reductoisomerase (COG0743; EC 1.1.1.267): WQG_RS07010 (WP_015432817.1, 396 aa)
  2-C-methyl-D-erythritol 4-phosphate + NADP(+) = 1-deoxy-D-xylulose 5-phosphate + NADPH + H(+)
- IspA, Geranylgeranyl pyrophosphate synthase (COG0142; EC 2.5.1.10): WQG_RS01975 (WP_015431807.1, 327 aa), WQG_RS06710 (WP_015432754.1, 297 aa)
  isopentenyl diphosphate + (2E)-geranyl diphosphate = (2E,6E)-farnesyl diphosphate + diphosphate
- IspD, 2-C-methyl-D-erythritol 4-phosphate cytidylyltransferase (COG1211; EC 2.7.7.60): WQG_RS05740 (WP_015432557.1, 231 aa)
  2-C-methyl-D-erythritol 4-phosphate + CTP + H(+) = 4-CDP-2-C-methyl-D-erythritol + diphosphate
- IspE, 4-diphosphocytidyl-2-C-methyl-D-erythritol 2-phosphate synthase (COG1947; EC 2.7.1.148): WQG_RS04990 (WP_015432409.1, 280 aa)
  4-CDP-2-C-methyl-D-erythritol + ATP = 4-CDP-2-C-methyl-D-erythritol 2-phosphate + ADP + H(+)
- IspF, 2-C-methyl-D-erythritol 2,4-cyclodiphosphate synthase (COG0245; EC 4.6.1.12): WQG_RS05745 (WP_015432558.1, 158 aa)
  4-CDP-2-C-methyl-D-erythritol 2-phosphate = 2-C-methyl-D-erythritol 2,4-cyclic diphosphate + CMP
- IspG, 4-hydroxy-3-methylbut-2-enyl diphosphate synthase IspG/GcpE (COG0821; EC 1.17.7.1;EC 1.17.7.3): WQG_RS03775 (WP_015432170.1, 369 aa)
  (2E)-4-hydroxy-3-methylbut-2-enyl diphosphate + 2 oxidized [2Fe-2S]-[ferredoxin] + H2O = 2-C-methyl-D-erythritol 2,4-cyclic diphosphate + 2 reduced [2Fe-2S]-[ferredoxin] + H(+); (2E)-4-hydroxy-3-methylbut-2-enyl diphosphate + oxidized [flavodoxin] + H2O + 2 H(+) = 2-C-methyl-D-erythritol 2,4-cyclic diphosphate + reduced [flavodoxin]
- IspH, 4-Hydroxy-3-methylbut-2-enyl diphosphate reductase IspH (COG0761; EC 1.17.7.4): WQG_RS00915 (WP_015431619.1, 314 aa)
  (1) isopentenyl diphosphate + 2 oxidized [2Fe-2S]-[ferredoxin] + H2O = (2E)-4-hydroxy-3-methylbut-2-enyl diphosphate + 2 reduced [2Fe-2S]-[ferredoxin] + 2 H(+). (2) dimethylallyl diphosphate + 2 oxidized [2Fe-2S]-[ferredoxin] + H2O = (2E)-4-hydroxy-3-methylbut-2-enyl diphosphate + 2 reduced [2Fe-2S]-[ferredoxin] + 2 H(+)
Not found in this genome: DAK1 (COG2376), GldA (COG0371), PksG (COG3425), HMG1 (COG1257), ERG12 (COG1577), ERG8 (COG3890), MVD1 (COG3407), Idi (COG1443)
